Organism: Mycobacterium gordonae. Proteins placed by automatic annotation (unreviewed entries).

Sub-pathway: alpha-ribazole from 5,6-dimethylbenzimidazole
Step 1 of 2: nicotinate-nucleotide--dimethylbenzimidazole phosphoribosyltransferase (EC 2.4.2.21). Genes: cobT (AWC08_14850, A0A1X1XA77)
  5,6-dimethylbenzimidazole + nicotinate beta-D-ribonucleotide = alpha-ribazole 5'-phosphate + nicotinate + H(+) [RHEA:11196]

Pathway: alpha-ribazole biosynthesis (nucleoside biosynthesis) in Mycobacterium gordonae.
